Organism: Raoultibacter timonensis CE91-St30, genome GCF_022845715.1 (Actinomycetota); 5 of 7 orthologous groups of one pathway present.

- PncA, Ureidoacrylate amidohydrolase (COG1335; EC 3.5.1.110): MWL89_RS11755 (WP_102377552.1, 206 aa), MWL89_RS14250 (WP_102380000.1, 185 aa), MWL89_RS15080 (WP_102380148.1, 213 aa)
- RidA, Enamine deaminase RidA (COG0251; EC 3.5.99.10): MWL89_RS12265 (WP_244386318.1, 422 aa)
- NfnB, Malonic semialdehyde reductase (COG0778; EC 1.1.1.298): MWL89_RS00520 (WP_244387553.1, 134 aa), MWL89_RS07265 (WP_244412442.1, 236 aa), MWL89_RS08700 (WP_244385744.1, 178 aa), MWL89_RS11310 (WP_244386087.1, 194 aa), MWL89_RS12025 (WP_102377498.1, 264 aa)
- RutF, NADH-flavin reductase (COG1853; EC 1.5.1.42): MWL89_RS05990 (WP_244412133.1, 231 aa)
- UraA, Xanthine/uracil permease (COG2233): MWL89_RS09110 (WP_102377977.1, 470 aa), MWL89_RS12490 (WP_244386369.1, 436 aa), MWL89_RS12495 (WP_102379681.1, 496 aa)
Not found in this genome: SsuD (COG2141), YdfG (COG4221)

Pathway or system: Pyrimidine degradation.
